A KEGG organism pathway
Organism: Microbulbifer spongiae (Prokaryotes > Bacteria > other Gammaproteobacteria > Microbulbifer)
The steps and any description are KEGG's general ones. This genome's genes are matched to them by orthology.
Only part of this genome's gene assignments is listed here.

Genes:
  rnc (M8T91_05640): ribonuclease III [K03685; EC 3.1.26.3]
  orn (M8T91_00800): oligoribonuclease [K13288; EC 3.1.-.-]

Name of this pathway: Ribosome biogenesis in eukaryotes - Microbulbifer spongiae
KEGG pathway mspn03008
Class: Genetic Information Processing > Translation
